A KEGG organism pathway
Organism: Mycobacteroides sp. PCS013
Projected from a reference pathway through KEGG orthologs, so not all of it need apply to this organism.
Only part of this genome's gene assignments is listed here.

## Reactions
- D-Glucose 1-phosphate <=> alpha-D-Glucose 6-phosphate (R00959, EC 5.4.2.2). Catalysed by phosphoglucomutase: pgm (RHO23_12895).

This pathway is Galactose metabolism - Mycobacteroides sp. PCS013.
KEGG pathway myy00052
Class: Metabolism > Carbohydrate metabolism
